Organism: Flavobacterium rhamnosiphilum. Proteins placed by automatic annotation (unreviewed entries).

Sub-pathway: 7,8-dihydroneopterin triphosphate from GTP
Step 1 of 1: GTP cyclohydrolase I (EC 3.5.4.16). Genes: folE (E0I26_13905, A0A4R5F3M3)
  GTP + H2O = 7,8-dihydroneopterin 3'-triphosphate + formate + H(+) [RHEA:17473]

Pathway: 7,8-dihydroneopterin triphosphate biosynthesis (cofactor biosynthesis) in Flavobacterium rhamnosiphilum.
